3',5'-cyclic AMP degradation in Pterocles gutturalis

Class: Purine metabolism. Proteins placed by automatic annotation (unreviewed entries).

Sub-pathway: AMP from 3',5'-cyclic AMP
Step 1 of 1: 3',5'-cyclic-AMP phosphodiesterase (EC 3.1.4.53). Genes: N339_06975 (A0A093CL51)
  3',5'-cyclic AMP + H2O = AMP + H(+) [RHEA:25277]

Not placed at a step:
Other members. Genes: N339_01114 (A0A093C3X5)
